UDP-alpha-D-glucuronate biosynthesis in Phlebiopsis gigantea 11061_1 CR5-6

Class: Nucleotide-sugar biosynthesis. Proteins placed by automatic annotation (unreviewed entries).

Sub-pathway: UDP-alpha-D-glucuronate from UDP-alpha-D-glucose
Step 1 of 1: UDP-glucose 6-dehydrogenase (EC 1.1.1.22). Genes: PHLGIDRAFT_28302 (A0A0C3PTJ0)
  UDP-alpha-D-glucose + 2 NAD(+) + H2O = UDP-alpha-D-glucuronate + 2 NADH + 3 H(+) [RHEA:23596]
